Pathway: Protein export - Aggregatibacter segnis
KEGG pathway aseg03060
Organism: Aggregatibacter segnis (Prokaryotes > Bacteria > other Gammaproteobacteria > Aggregatibacter)
Derived from the reference map by orthology, which does not show that the pathway is active here.
Class: Genetic Information Processing > Folding, sorting and degradation

The protein export is the active transport of proteins from the cytoplasm to the exterior of the cell, or to the periplasmic compartment in Gram-negative bacteria. The sec dependent pathway is the general protein export system that transports newly synthesized proteins into or across the cell membrane. The translocation channel is formed from a conserved trimeric membrane protein complex, called the Sec61/SecY complex. The twin-arginine translocation (Tat) pathway is another protein transport system that transports folded proteins in bacteria, archaea, and chloroplasts. Many Tat systems comprise three functionally different membrane proteins, TatA, TatB, and TatC, but TatA and TatE seem to have overlapping functions, with TatA having by far the more important role.

Genes
  secA (NCTC10977_00256): preprotein translocase subunit SecA [K03070; EC 7.4.2.8]
  secB (NCTC10977_00454): preprotein translocase subunit SecB [K03071]
  secD (NCTC10977_01849): preprotein translocase subunit SecD [K03072]
  secE (NCTC10977_00333): preprotein translocase subunit SecE [K03073]
  secF (NCTC10977_01850): preprotein translocase subunit SecF [K03074]
  secG (NCTC10977_01014): preprotein translocase subunit SecG [K03075]
  secY (NCTC10977_00641): preprotein translocase subunit SecY [K03076]
  lepB (NCTC10977_00009): Signal peptidase I [K03100; EC 3.4.21.89]
  lspA (NCTC10977_00104): Lipoprotein signal peptidase [K03101; EC 3.4.23.36]
  ffh (NCTC10977_00754): p48 [K03106; EC 3.6.5.4]
  ftsY (NCTC10977_00220): fused signal recognition particle receptor [K03110]
  tatA (NCTC10977_00529): sec-independent protein translocase protein TatA [K03116]
  tatB (NCTC10977_00528): sec-independent protein translocase protein TatB [K03117]
  tatC (NCTC10977_00527): sec-independent protein translocase protein TatC [K03118]
  yajC (NCTC10977_01848): preprotein translocase subunit YajC [K03210]
  yidC (NCTC10977_01968): YidC/Oxa1 family membrane protein insertase [K03217]
